Phytic acid biosynthesis

Organism: Cannabis sativa subsp. indica
Source: Plant Reactome R-CSK-9640027; GO: myo-inositol hexakisphosphate biosynthetic process (GO:0010264)

Inferred computationally, by protein orthology, from the curated rice pathway; names of forms and residue numbers follow that pathway's proteins.

Parent pathway: Secondary metabolism
Contains the pathways:
- Phytic acid biosynthesis (lipid-independent)

Genes (sub-pathways included) (9): PK03456.1, PK04113.1, PK07819.1, PK09637.1, PK11949.1, PK13681.1, PK13794.1, PK19454.1, PK29379.1